UMP biosynthesis via salvage pathway in Flagellimonas oceani

Class: Pyrimidine metabolism. Proteins placed by automatic annotation (unreviewed entries).

Sub-pathway: UMP from uridine
Step 1 of 1: uridine/cytidine kinase (EC 2.7.1.48). Genes: udk (GVT53_10895, A0A6G7J3P2)
  cytidine + ATP = CMP + ADP + H(+) [RHEA:24674]
  uridine + ATP = UMP + ADP + H(+) [RHEA:16825]
